GMP biosynthesis in Sclerurus mexicanus

Class: Purine metabolism. Proteins placed by automatic annotation (unreviewed entries).

Sub-pathway: GMP from XMP (L-Gln route)
Step 1 of 1: GMP synthase (glutamine-hydrolyzing) (EC 6.3.5.2). Genes: Gmps (SCLMEX_R06123, A0A7K8WEB0)
  XMP + L-glutamine + ATP + H2O = GMP + L-glutamate + AMP + diphosphate + 2 H(+) [RHEA:11680]
